Organism: Chlamydomonas reinhardtii
Source: MapMan bin assignment (MapMan 3, JGI v5.5)

Subgroup 1 (1):
- CHLRE_05g241634v5 (uncharacterized protein)

MapMan bin: DNA > synthesis/chromatin structure > histone > core > H2A;DNA > synthesis/chromatin structure > histone;DNA
Parent bin: DNA > synthesis/chromatin structure > histone > core > H2A;DNA > synthesis/chromatin structure
Child terms with annotated genes: DNA > synthesis/chromatin structure > histone > core > H2A;DNA > synthesis/chromatin structure > histone;DNA > synthesis/chromatin structure (1)
